A KEGG organism pathway
Organism: Chlamydia muridarum Nigg (Prokaryotes > Bacteria > Chlamydiota > Chlamydia)
The steps and any description are KEGG's general ones. This genome's genes are matched to them by orthology.

Genes
- mraY (TC_0138): phospho-N-acetylmuramoyl-pentapeptide-transferase [K01000; EC 2.7.8.13]
- murC_ddlA (TC_0143): UDP-N-acetylmuramate--alanine ligase/D-alanine--D-alanine ligase [K01921; EC 6.3.2.4]
- TC_0137: UDP-N-acetylmuramoylalanyl-D-glutamyl-2,6-diaminopimelate--D-alanyl-D-alanyl ligase MurF, putative [K01929; EC 6.3.2.10]
- TC_0142: UDP-N-acetylglucosamine--N-acetylmuramyl-(pentapeptide) pyrophosphoryl-undecaprenol N-acetylglucosamine transferase MurG, putative [K02563; EC 2.4.1.227]

This pathway is Vancomycin resistance - Chlamydia muridarum Nigg.
KEGG pathway cmu01502
Class: Human Diseases > Drug resistance: antimicrobial
